Taurine and hypotaurine metabolism - Companilactobacillus pabuli
KEGG pathway cpab00430
Organism: Companilactobacillus pabuli (Prokaryotes > Bacteria > Bacilli > Companilactobacillus)
Projected from a reference pathway through KEGG orthologs, so not all of it need apply to this organism.
Class: Metabolism > Metabolism of other amino acids

[Phosphate acetyltransferase-acetate kinase pathway, acetyl-CoA => acetate (module M00579, complete in this genome)]
1) Acetyl-CoA <=> Acetyl phosphate. Acetyl-CoA + Orthophosphate <=> CoA + Acetyl phosphate (R00230, EC 2.3.1.8). Catalysed by phosphate acetyltransferase: pta (G6534_02760).
2) Acetyl phosphate <=> Acetate. ATP + Acetate <=> ADP + Acetyl phosphate (R00315, EC 2.7.2.1). Catalysed by acetate kinase: G6534_02870, G6534_10480, G6534_10550.

[Further reactions]
  L-Alanine <=> Pyruvate. L-Alanine + NAD+ + H2O <=> Pyruvate + Ammonia + NADH + H+ (R00396, EC 1.4.1.1). Catalysed by alanine dehydrogenase: ald (G6534_00255), ald (G6534_08560).

[Modules complete in this genome]
  Phosphate acetyltransferase-acetate kinase pathway, acetyl-CoA => acetate (M00579)
